Adenosylcobalamin biosynthesis in Photobacterium profundum SS9

Class: Cofactor biosynthesis. Proteins placed by automatic annotation (unreviewed entries).

Sub-pathway: adenosylcobalamin from cob(II)yrinate a,c-diamide
Step 2 of 7: corrinoid adenosyltransferase (EC 2.5.1.17). Genes: SO1039 (PBPRA1180, Q6LSY5)
  2 cob(II)alamin + reduced [electron-transfer flavoprotein] + 2 ATP = 2 adenosylcob(III)alamin + 2 triphosphate + oxidized [electron-transfer flavoprotein] + 3 H(+) [RHEA:28671]
  2 cob(II)yrinate a,c diamide + reduced [electron-transfer flavoprotein] + 2 ATP = 2 adenosylcob(III)yrinate a,c-diamide + 2 triphosphate + oxidized [electron-transfer flavoprotein] + 3 H(+) [RHEA:11528]
Step 5 of 7: adenosylcobinamide-phosphate guanylyltransferase (EC 2.7.7.62); adenosylcobinamide kinase (EC 2.7.1.156). Genes: COBU (PBPRB0995, Q6LIL3)
  adenosylcob(III)inamide phosphate + GTP + H(+) = adenosylcob(III)inamide-GDP + diphosphate [RHEA:22712]
  adenosylcob(III)inamide + GTP = adenosylcob(III)inamide phosphate + GDP + H(+) [RHEA:15765]
  adenosylcob(III)inamide + ATP = adenosylcob(III)inamide phosphate + ADP + H(+) [RHEA:15769]
Step 7 of 7: adenosylcobinamide-GDP ribazoletransferase (EC 2.7.8.26). Genes: VV1475 (PBPRA1181, Q6LSY4)
  alpha-ribazole + adenosylcob(III)inamide-GDP = adenosylcob(III)alamin + GMP + H(+) [RHEA:16049]
  alpha-ribazole 5'-phosphate + adenosylcob(III)inamide-GDP = adenosylcob(III)alamin 5'-phosphate + GMP + H(+) [RHEA:23560]

Not placed at a step:
Other members. Genes: VV0634 (PBPRA0537, Q6LUR5)
